Galactose metabolism in Rhizobium vallis

Class: Carbohydrate metabolism. Proteins placed by automatic annotation (unreviewed entries).

Member: UDP-glucose 4-epimerase (EC 5.1.3.2). Genes: galE (EFQ99_13870, A0A3S0T5E1), galE (EFQ99_32880, A0A432PAY9), galE (EFQ99_05475, A0A432PP48)
  UDP-alpha-D-glucose = UDP-alpha-D-galactose [RHEA:22168]
